Target: Vtn
Organism: Mus musculus (translated from human by orthology)
Identifier: P29788
Protein name: Vitronectin

Regulation collected from pathway and interaction resources:
- Prkca activates Vtn [HPRD, PhosphoPoint, PhosphoSite, SIGNOR, iPTMnet, phosphoELM; PMID 9030777, 11034322, 11795878, 2448300]
- Fgg (Fibrinogen gamma chain) inhibits Vtn [HPRD, SIGNOR, SPIKE; PMID 11744726, 2243140, 16189514]
- Csnk2a1 (Casein kinase II subunit alpha) activates Vtn [HPRD, HPRD-phos, PhosphoNetworks, PhosphoPoint, PhosphoSite, SIGNOR, iPTMnet, phosphoELM; PMID 9733784, 31291285]
- Csnk2a2 (Casein kinase II subunit alpha') acts on Vtn [HPRD, NetworKIN, PhosphoPoint, PhosphoSite, phosphoELM; PMID 17570479, 9733784]
- Prkaca (cAMP-dependent protein kinase catalytic subunit alpha) acts on Vtn [HPRD, PhosphoPoint, PhosphoSite, SIGNOR, iPTMnet, phosphoELM; PMID 1706595, 90353578]
- Tgfb1 (Transforming growth factor beta-1 proprotein) inhibits Vtn [HPRD, SPIKE, Wang; PMID 11796824, 16189514]
- Prkcb (Protein kinase C beta type) activates Vtn [HPRD, PhosphoPoint, PhosphoSite, SIGNOR, iPTMnet; PMID 9030777]
- Prkcg (Protein kinase C gamma type) activates Vtn [HPRD, PhosphoPoint, PhosphoSite, SIGNOR, iPTMnet; PMID 9030777]
- Signalling regulators without a cited paper, each activates Vtn: Foxa1, Thbs1 [Wang]
- Signalling regulators without a cited paper, each acts on Vtn: Prkx [HPRD, PhosphoSite, phosphoELM]
- Foxm1 induces transcription of Vtn [ExTRI, NTNU.Curated; PMID 12441652]
- Phosphorylation at Thr69 by Csnk2a2 [HPRD, KEA, PhosphoSite, SIGNOR, phosphoELM; PMID 17570479, 9733784]; Csnk2a1 [HPRD, KEA, PhosphoNetworks, PhosphoSite, SIGNOR, phosphoELM; PMID 9733784]
- Phosphorylation at Ser394 by Prkca [PhosphoSite]
- Phosphorylation at Ser397 by Prkaca [HPRD, KEA, PhosphoSite, SIGNOR, phosphoELM; PMID 1706595, 90353578]; Prkca [HPRD, PhosphoSite, phosphoELM]; Prkx [HPRD, PhosphoSite, phosphoELM]
- Phosphorylation at Ser398 by Prkaca [SIGNOR; PMID 1706595]
- Binding partners, no direction known: Amph [HPRD, SPIKE; PMID 12565847, 16189514]; C1qbp [HINT, IntAct; PMID 33961781, 8900153]; Gopc [HuRI, IntAct; PMID 25416956, 31515488]; Igf2 [HPRD, SPIKE; PMID 10342887, 16189514]